Pathway: Butanoate metabolism - Marinobacterium sediminicola
KEGG pathway msec00650
Organism: Marinobacterium sediminicola (Prokaryotes > Bacteria > other Gammaproteobacteria > Marinobacterium)
The steps and any description are KEGG's general ones. This genome's genes are matched to them by orthology.
Class: Metabolism > Carbohydrate metabolism

## Ketone body biosynthesis, acetyl-CoA => acetoacetate/3-hydroxybutyrate/acetone (module M00088, partly present)
Step 1: Acetyl-CoA <=> Acetoacetyl-CoA. 2 Acetyl-CoA <=> CoA + Acetoacetyl-CoA (R00238, EC 2.3.1.9). Catalysed by acetyl-CoA C-acetyltransferase: LN244_10255, LN244_12310, LN244_14600.
Step 2: Acetoacetyl-CoA + Acetyl-CoA => (S)-3-Hydroxy-3-methylglutaryl-CoA. (S)-3-Hydroxy-3-methylglutaryl-CoA + CoA <=> Acetyl-CoA + H2O + Acetoacetyl-CoA (R01978, EC 2.3.3.10). Catalysed by hydroxymethylglutaryl-CoA synthase: LN244_12900.
Step 3: (S)-3-Hydroxy-3-methylglutaryl-CoA => Acetoacetate + Acetyl-CoA. (S)-3-Hydroxy-3-methylglutaryl-CoA <=> Acetyl-CoA + Acetoacetate (R01360, EC 4.1.3.4). Catalysed by hydroxymethylglutaryl-CoA lyase: LN244_01410, LN244_06580.
Step 4: Acetoacetate <=> (R)-3-Hydroxybutanoate. Reaction R01361. No gene is listed for this step.
Step 5: From the product of step 3: Acetoacetate => Acetone. Reaction R01366. No gene is listed for this step.

## Further reactions
* Succinate semialdehyde => Succinate. Succinate semialdehyde + NAD+ + H2O <=> Succinate + NADH + H+ (R00713, EC 1.2.1.16). Catalysed by succinate-semialdehyde dehydrogenase / glutarate-semialdehyde dehydrogenase: LN244_04585, LN244_07225, LN244_09915, LN244_12385.
* Succinate semialdehyde => Succinate. Succinate semialdehyde + NADP+ + H2O <=> Succinate + NADPH + H+ (R00714, EC 1.2.1.16, 1.2.1.79). Catalysed by succinate-semialdehyde dehydrogenase / glutarate-semialdehyde dehydrogenase: LN244_04585, LN244_07225, LN244_09915, LN244_12385.
* Acetoacetate => Acetoacetyl-CoA. ATP + Acetoacetate + CoA <=> AMP + Diphosphate + Acetoacetyl-CoA (R01357, EC 6.2.1.16). Catalysed by acetoacetyl-CoA synthetase: LN244_08800.
* Succinate <=> Fumarate. Quinone + Succinate <=> Hydroquinone + Fumarate (R02164, EC 1.3.5.1). Catalysed by succinate dehydrogenase flavoprotein subunit: sdhA (LN244_06910); succinate dehydrogenase iron-sulfur subunit: LN244_06915; succinate dehydrogenase cytochrome b subunit: sdhC (LN244_06900); succinate dehydrogenase membrane anchor subunit: sdhD (LN244_06905).
* (R)-Malate <=> Pyruvate. (R)-Malate + NAD+ <=> Pyruvate + CO2 + NADH + H+ (R00215, EC 1.1.1.83). Catalysed by tartrate dehydrogenase/decarboxylase / D-malate dehydrogenase: LN244_09935.
* Pyruvate => (S)-2-Acetolactate. (S)-2-Acetolactate + CO2 <=> 2 Pyruvate (R00226, EC 2.2.1.6). Catalysed by acetolactate synthase I/II/III large subunit: LN244_01305, LN244_14875; acetolactate synthase I/III small subunit: ilvN (LN244_14870).
* Pyruvate => Acetyl-CoA. 2 Reduced ferredoxin + Acetyl-CoA + CO2 + 2 H+ <=> 2 Oxidized ferredoxin + Pyruvate + CoA (R01196, EC 1.2.7.1). Catalysed by pyruvate-ferredoxin/flavodoxin oxidoreductase: nifJ (LN244_02880).
* Butanal => Butanoyl-CoA. Butanal + CoA + NAD+ <=> Butanoyl-CoA + NADH + H+ (R01172, EC 1.2.1.10, 1.2.1.87). Catalysed by acetaldehyde dehydrogenase: LN244_12110; acetaldehyde/propanal dehydrogenase: LN244_04510, LN244_04770, LN244_11325.
* Crotonoyl-CoA => Butanoyl-CoA. Butanoyl-CoA + NAD+ <=> Crotonoyl-CoA + NADH + H+ (R01171, EC 1.3.1.44). Catalysed by enoyl-[acyl-carrier protein] reductase / trans-2-enoyl-CoA reductase (NAD+): LN244_06550.
* Crotonoyl-CoA <=> (S)-3-Hydroxybutanoyl-CoA. (S)-3-Hydroxybutanoyl-CoA <=> Crotonoyl-CoA + H2O (R03026, EC 4.2.1.17). Catalysed by enoyl-CoA hydratase: LN244_05000, LN244_08285; 3-hydroxyacyl-CoA dehydrogenase / enoyl-CoA hydratase / 3-hydroxybutyryl-CoA epimerase / enoyl-CoA isomerase: fadB (LN244_07680).
* (S)-3-Hydroxybutanoyl-CoA <=> Acetoacetyl-CoA. (S)-3-Hydroxybutanoyl-CoA + NAD+ <=> Acetoacetyl-CoA + NADH + H+ (R01975, EC 1.1.1.35). Catalysed by 3-hydroxyacyl-CoA dehydrogenase / enoyl-CoA hydratase / 3-hydroxybutyryl-CoA epimerase / enoyl-CoA isomerase: fadB.
* (S)-3-Hydroxybutanoyl-CoA <=> Acetoacetyl-CoA. (S)-3-Hydroxybutanoyl-CoA + NADP+ <=> Acetoacetyl-CoA + NADPH + H+ (R01976, EC 1.1.1.157). Catalysed by 3-hydroxybutyryl-CoA dehydrogenase: paaC (LN244_08295).
* (S)-3-Hydroxybutanoyl-CoA <=> (R)-3-Hydroxybutanoyl-CoA (R03276, EC 5.1.2.3). Catalysed by 3-hydroxyacyl-CoA dehydrogenase / enoyl-CoA hydratase / 3-hydroxybutyryl-CoA epimerase / enoyl-CoA isomerase: fadB.
* (R)-3-Hydroxybutanoyl-CoA <=> Acetoacetyl-CoA. (R)-3-Hydroxybutanoyl-CoA + NADP+ <=> Acetoacetyl-CoA + NADPH + H+ (R01977, EC 1.1.1.36). Catalysed by acetoacetyl-CoA reductase: phbB (LN244_11160), phbB (LN244_12395).
* (R)-3-Hydroxybutanoyl-CoA <=> Crotonoyl-CoA. (R)-3-Hydroxybutanoyl-CoA <=> Crotonoyl-CoA + H2O (R03027, EC 4.2.1.55). Catalysed by 3-hydroxybutyryl-CoA dehydratase: LN244_06510, LN244_10085, LN244_12405.
* (R)-3-Hydroxybutanoyl-CoA <=> Poly-beta-hydroxybutyrate. n (R)-3-Hydroxybutanoyl-CoA <=> Poly-beta-hydroxybutyrate + n CoA (R04254, EC 2.3.1.304). Catalysed by poly[(R)-3-hydroxyalkanoate] polymerase subunit PhaC: LN244_07045, phaC (LN244_07230), LN244_07370; poly[(R)-3-hydroxyalkanoate] polymerase subunit PhaE: LN244_07375.
* Glutaconyl-1-CoA => Crotonoyl-CoA. Glutaconyl-1-CoA <=> Crotonoyl-CoA + CO2 (R03028, EC 1.3.8.6, 7.2.4.5). Catalysed by carboxybiotin decarboxylase: LN244_02560.
* Succinyl-CoA <=> Succinate. Succinyl-CoA + Acetate <=> Acetyl-CoA + Succinate (R10343, EC 2.8.3.18). Catalysed by succinyl-CoA:acetate CoA-transferase: LN244_02940.
